Pathway: Acute myeloid leukemia - Microcebus murinus (gray mouse lemur)
KEGG pathway mmur05221
Organism: Microcebus murinus (gray mouse lemur) (Eukaryotes > Animals > Mammals > Primates)
Genes are placed on KEGG's reference pathway by orthology. The organism may not use every step.
Class: Human Diseases > Cancer: specific types

[Interactions and regulation (reference wiring, genes placed by orthology)]
  KIT activates PIK3CA group (PIK3CA, PIK3CB, PIK3CD, PIK3R2, PIK3R3, PIK3R1), GRB2 and STAT3/STAT5B/105859421 [STAT5A].
  GRB2 activates SOS2/SOS1.
  SOS2/SOS1 activates HRAS/KRAS/NRAS.
  HRAS/KRAS/NRAS activates PIK3CA group and BRAF/RAF1/ARAF.
  PIK3CA group is linked to AKT1/AKT3/AKT2 via Phosphatidylinositol-3,4,5-trisphosphate.
  AKT1/AKT3/AKT2 activates CHUK group (CHUK, IKBKB, IKBKG, 105867131 [IKBKA]) and MTOR by phosphorylation.
  AKT1/AKT3/AKT2 inhibits BAD by phosphorylation.
  CHUK group acts indirectly on NFKB1/RELA.
  MTOR activates RPS6KB2/RPS6KB1.
  MTOR inhibits EIF4EBP1.
  BRAF/RAF1/ARAF activates MAP2K1/MAP2K2 by phosphorylation.
  MAP2K1/MAP2K2 activates MAPK6/MAPK3/MAPK1 by phosphorylation.
  STAT3/STAT5B/105859421 [STAT5A] induces expression of PIM1 and PIM2.
  FLT3 activates PIK3CA group, GRB2 and STAT3/STAT5B/105859421 [STAT5A].
  FLT3 inhibits CEBPA and SPI1.
  SPI1 has lost its interaction with CD14, ITGAM and FCGR1A.
  CEBPA has lost its interaction with PER2.
  NRAS activates PIK3CA group and BRAF/RAF1/ARAF.
  KRAS activates PIK3CA group and BRAF/RAF1/ARAF.
  RUNX1 has lost its interaction with CSF1R, MPO and CSF2.
  RUNX1/RUNX1T1 inhibits CEBPA and SPI1.
  RUNX1/RUNX1T1 induces expression of JUP.
  JUP induces expression of CCND1, MYC and PPARD.
  JUP binds TCF7 group (TCF7, TCF7L1, TCF7L2, LEF1).
  SPI1 has lost its interaction with CSF1R.
  RARA/PML induces expression of CCNA1/CCNA2, JUP, RARA/ZBTB16 and MYC.
  RARA/PML inhibits SPI1.
  RARA/PML represses expression of CEBPE and BCL2A1.
  RARA/ZBTB16 induces expression of CCNA1/CCNA2 and JUP.
  RARA/ZBTB16 represses expression of DUSP6.

[Genes]
  PIK3CA (105855821): phosphatidylinositol 4,5-bisphosphate 3-kinase catalytic subunit alpha isoform isoform X1 [K00922; EC 2.7.1.153]
  PIK3CB (105862660): phosphatidylinositol 4,5-bisphosphate 3-kinase catalytic subunit beta isoform isoform X1 [K00922; EC 2.7.1.153]
  PIK3CD (105886063): phosphatidylinositol 4,5-bisphosphate 3-kinase catalytic subunit delta isoform isoform X1 [K00922; EC 2.7.1.153]
  BAD (105878474): bcl2-associated agonist of cell death [K02158]
  BCL2A1 (105864368): bcl-2-related protein A1 [K02162]
  NFKB1 (105874819): nuclear factor NF-kappa-B p105 subunit isoform X1 [K02580]
  TCF7 (105869975): LOW QUALITY PROTEIN: transcription factor 7 [K02620]
  PER2 (105866415): period circadian protein homolog 2 [K02633]
  PIK3R2 (105855026): phosphatidylinositol 3-kinase regulatory subunit beta [K02649]
  PIK3R3 (105877483): phosphatidylinositol 3-kinase regulatory subunit gamma isoform X1 [K02649]
  PIK3R1 (105881219): phosphatidylinositol 3-kinase regulatory subunit alpha isoform X1 [K02649]
  HRAS (105874032): GTPase HRas [K02833]
  SOS2 (105867678): son of sevenless homolog 2 [K03099]
  SOS1 (105884529): son of sevenless homolog 1 [K03099]
  GRB2 (105878936): growth factor receptor-bound protein 2 [K04364]
  BRAF (105873244): serine/threonine-protein kinase B-raf isoform X1 [K04365; EC 2.7.11.1]
  RAF1 (105882676): RAF proto-oncogene serine/threonine-protein kinase isoform X1 [K04366; EC 2.7.11.1]
  MAP2K1 (105868083): dual specificity mitogen-activated protein kinase kinase 1 [K04368; EC 2.7.12.2]
  MAP2K2 (105873938): dual specificity mitogen-activated protein kinase kinase 2 [K04369; EC 2.7.12.2]
  MAPK6 (105870697): mitogen-activated protein kinase 1/3 [K04371; EC 2.7.11.24]
  MAPK3 (105871124): mitogen-activated protein kinase 3 [K04371; EC 2.7.11.24]
  MAPK1 (105877796): mitogen-activated protein kinase 1 [K04371; EC 2.7.11.24]
  MYC (105882748): myc proto-oncogene protein isoform X1 [K04377]
  CD14 (105862649): monocyte differentiation antigen CD14 [K04391]
  AKT1 (105861093): RAC-alpha serine/threonine-protein kinase isoform X1 [K04456; EC 2.7.11.1]
  AKT3 (105863738): RAC-gamma serine/threonine-protein kinase isoform X1 [K04456; EC 2.7.11.1]
  AKT2 (105876768): RAC-beta serine/threonine-protein kinase isoform X1 [K04456; EC 2.7.11.1]
  105867131: inhibitor of nuclear factor kappa-B kinase subunit alpha [K04467; EC 2.7.11.10]
  CHUK (105873508): LOW QUALITY PROTEIN: inhibitor of nuclear factor kappa-B kinase subunit alpha [K04467; EC 2.7.11.10]
  TCF7L1 (105876584): transcription factor 7-like 1 isoform X1 [K04490]
  TCF7L2 (105875160): transcription factor 7-like 2 isoform X1 [K04491]
  LEF1 (105872329): lymphoid enhancer-binding factor 1 isoform X1 [K04492]
  CCND1 (105867511): G1/S-specific cyclin-D1 [K04503]
  PPARD (105861399): peroxisome proliferator-activated receptor delta isoform X1 [K04504]
  RPS6KB2 (105867475): ribosomal protein S6 kinase beta-2 [K04688; EC 2.7.11.1]
  RPS6KB1 (105874527): ribosomal protein S6 kinase beta-1 isoform X1 [K04688; EC 2.7.11.1]
  STAT3 (105859419): signal transducer and activator of transcription 3 isoform X1 [K04692]
  PIM1 (105861436): proto-oncogene serine/threonine-protein kinase Pim-1 [K04702; EC 2.7.11.1]
  RELA (105878531): transcription factor p65 isoform X1 [K04735]
  CSF1R (105858431): macrophage colony-stimulating factor 1 receptor [K05090; EC 2.7.10.1]
  KIT (105867869): mast/stem cell growth factor receptor Kit isoform X1 [K05091; EC 2.7.10.1]
  FLT3 (105858898): receptor-type tyrosine-protein kinase FLT3 isoform X1 [K05092; EC 2.7.10.1]
  CSF2 (105869943): granulocyte-macrophage colony-stimulating factor [K05427]
  ITGAM (105871036): integrin alpha-M isoform X1 [K06461]
  FCGR1A (105865511): high affinity immunoglobulin gamma Fc receptor I-like isoform X1 [K06498]
  CCNA1 (105862090): cyclin-A1 [K06627]
  CCNA2 (105882110): cyclin-A2 [K06627]
  MTOR (105886039): serine/threonine-protein kinase mTOR isoform X1 [K07203; EC 2.7.11.1]
  EIF4EBP1 (105870389): eukaryotic translation initiation factor 4E-binding protein 1 [K07205]
  IKBKB (105878144): inhibitor of nuclear factor kappa-B kinase subunit beta isoform X1 [K07209; EC 2.7.11.10]
  IKBKG (105867816): NF-kappa-B essential modulator isoform X1 [K07210]
  KRAS (105857286): GTPase KRas isoform X1 [K07827]
  NRAS (105878710): GTPase NRas [K07828]
  RUNX1 (105881312): runt-related transcription factor 1 isoform X1 [K08367]
  RARA (105872083): retinoic acid receptor alpha isoform X1 [K08527]
  PIM2 (105856382): serine/threonine-protein kinase pim-2 [K08806; EC 2.7.11.1]
  ARAF (105862190): serine/threonine-protein kinase A-Raf isoform X1 [K08845; EC 2.7.11.1]
  CEBPA (105876979): CCAAT/enhancer-binding protein alpha [K09055]
  SPI1 (105884927): transcription factor PU.1 isoform X1 [K09438]
  CEBPE (105864646): CCAAT/enhancer binding protein (C/EBP), epsilon [K10051]
  RUNX1T1 (105862955): protein CBFA2T1 isoform X1 [K10053]
  PML (105862152): protein PML isoform X1 [K10054; EC 2.3.2.-]
  ZBTB16 (105862034): zinc finger and BTB domain-containing protein 16 [K10055]
  JUP (105872026): junction plakoglobin [K10056]
  MPO (105870807): myeloperoxidase [K10789; EC 1.11.2.2]
  105859421: signal transducer and activator of transcription 5A [K11223]
  STAT5B (105859420): signal transducer and activator of transcription 5B isoform X1 [K11224]
  DUSP6 (105865376): dual specificity protein phosphatase 6 [K21946; EC 3.1.3.16, 3.1.3.48]
